MapMan bin: Secondary metabolism > terpenoids > terpenoid synthesis > cycloartenol synthesis > squalene synthase
Species: Chondrus crispus
Database: MapMan bin assignment (Mercator4 X4, Ensembl Plants 39)
Identifier: 9.1.3.3.1
Parent bin: Secondary metabolism > terpenoids > terpenoid synthesis > cycloartenol synthesis

Genes assigned to this bin (1):
- CHC_T00001581001 (hypothetical protein)
